Lysine biosynthesis in Aeribacillus pallidus KCTC3564

Genome GCF_002243625.1 (Bacilli); 10 of 12 orthologous groups present.

- MetL1, Aspartate kinase (COG0527; EC 2.7.2.4): AP3564_RS11830 (WP_094245513.1, 451 aa), AP3564_RS16370 (WP_063386717.1, 404 aa)
- Asd, Aspartate-semialdehyde dehydrogenase (COG0136; EC 1.2.1.11): AP3564_RS16375 (WP_094246019.1, 347 aa)
- DapA, 4-hydroxy-tetrahydrodipicolinate synthase (COG0329; EC 4.3.3.7): AP3564_RS00630 (WP_063388851.1, 305 aa), AP3564_RS08885 (WP_094245227.1, 316 aa), AP3564_RS16365 (WP_094246018.1, 291 aa)
- DapB, 4-hydroxy-tetrahydrodipicolinate reductase (COG0289; EC 1.17.1.8): AP3564_RS17485 (WP_094246121.1, 259 aa)
- DapD, Tetrahydrodipicolinate N-succinyltransferase (COG2171; EC 2.3.1.117): AP3564_RS12310 (WP_063386845.1, 236 aa)
- AbgB, N-acetyldiaminopimelate deacetylase (COG1473; EC 3.5.1.47): AP3564_RS01290 (WP_066250069.1, 392 aa), AP3564_RS12315 (WP_066248000.1, 375 aa)
- DapF, Diaminopimelate epimerase (COG0253; EC 5.1.1.7): AP3564_RS09270 (WP_094245257.1, 290 aa)
- LysA, Diaminopimelate decarboxylase (COG0019; EC 4.1.1.20): AP3564_RS17940 (WP_094246161.1, 440 aa)
- ARO8, 2-aminoadipate aminotransferase (COG1167; EC 2.6.1.39): AP3564_RS00220 (WP_094244299.1, 482 aa), AP3564_RS00360 (WP_094244312.1, 470 aa), AP3564_RS01545 (WP_094244460.1, 479 aa), AP3564_RS06590 (WP_094244951.1, 466 aa), AP3564_RS07490 (WP_094245054.1, 484 aa), AP3564_RS14755 (WP_094245838.1, 483 aa)
- LysX, LysW-2-aminoadipate ligase (COG0189; EC 6.3.2.43): AP3564_RS02060 (WP_063388396.1, 320 aa), AP3564_RS04520 (WP_094244766.1, 269 aa)
Not found in this genome: Lys2b (COG3320), Saccharopine reductase (COG1748)
